A KEGG organism pathway
Organism: Enterobacter chengduensis (Prokaryotes > Bacteria > Enterobacteria > Enterobacter)
Projected from a reference pathway through KEGG orthologs, so not all of it need apply to this organism.

Reactions
- Propenoyl-CoA <=> 3-Hydroxypropionyl-CoA. 3-Hydroxypropionyl-CoA <=> Propenoyl-CoA + H2O (R03045, EC 4.2.1.17). Catalysed by enoyl-CoA hydratase: FY206_11735; 3-hydroxyacyl-CoA dehydrogenase / enoyl-CoA hydratase / 3-hydroxybutyryl-CoA epimerase: fadJ (FY206_17410); 3-hydroxyacyl-CoA dehydrogenase / enoyl-CoA hydratase / 3-hydroxybutyryl-CoA epimerase / enoyl-CoA isomerase: fadB (FY206_23405).
- 3-Oxopropanoate => Acetyl-CoA. 3-Oxopropanoate + CoA + NAD+ <=> Acetyl-CoA + CO2 + NADH + H+ (R00705, EC 1.2.1.18, 1.2.1.27). Catalysed by malonate-semialdehyde dehydrogenase (acetylating) / methylmalonate-semialdehyde dehydrogenase: FY206_18145.
- 3-Oxopropanoate => Acetyl-CoA. 3-Oxopropanoate + CoA + NADP+ <=> Acetyl-CoA + CO2 + NADPH + H+ (R00706, EC 1.2.1.18). Catalysed by malonate-semialdehyde dehydrogenase (acetylating) / methylmalonate-semialdehyde dehydrogenase: FY206_18145.
- beta-Alanine <=> 3-Oxopropanoate. beta-Alanine + 2-Oxoglutarate <=> 3-Oxopropanoate + L-Glutamate (R00908, EC 2.6.1.19). Catalysed by 4-aminobutyrate aminotransferase: FY206_01440, FY206_11385; 4-aminobutyrate aminotransferase / (S)-3-amino-2-methylpropionate transaminase / 5-aminovalerate transaminase: FY206_15890.
- beta-Alanine => Pantothenate. ATP + (R)-Pantoate + beta-Alanine <=> AMP + Diphosphate + Pantothenate (R02473, EC 6.3.2.1). Catalysed by pantoate--beta-alanine ligase: panC (FY206_04580).
- L-Aspartate => beta-Alanine. L-Aspartate <=> beta-Alanine + CO2 (R00489, EC 4.1.1.11). Catalysed by aspartate 1-decarboxylase: panD (FY206_04575).
- 3-Ureidopropionate <=> beta-Alanine. 3-Ureidopropionate + H2O <=> beta-Alanine + CO2 + Ammonia (R00905, EC 3.5.1.6). Catalysed by beta-ureidopropionase / N-carbamoyl-L-amino-acid hydrolase: FY206_12995.
- 4-Aminobutyraldehyde => 4-Aminobutanoate. 4-Aminobutyraldehyde + NAD+ + H2O <=> 4-Aminobutanoate + NADH + H+ (R02549, EC 1.2.1.19). Catalysed by aminobutyraldehyde dehydrogenase: patD (FY206_13210).
- 1,3-Diaminopropane => 3-Aminopropanal. 1,3-Diaminopropane + Oxygen + H2O <=> 3-Aminopropanal + Ammonia + Hydrogen peroxide (R03139, EC 1.4.3.21). Catalysed by primary-amine oxidase: tynA (FY206_11700).

This pathway is beta-Alanine metabolism - Enterobacter chengduensis.
KEGG pathway echg00410
Class: Metabolism > Metabolism of other amino acids
